# protein > assembly and cofactor ligation

Organism: Physcomitrium patens
Source: MapMan bin assignment (MapMan 3, cosmoss V1.6)

Genes assigned to this bin (41):
Pp1s347_30V6.1, Pp1s207_91V6.1, Pp1s316_17V6.2, Pp1s248_62V6.2, Pp1s59_328V6.1, Pp1s34_112V6.2, Pp1s189_18V6.1, Pp1s78_4V6.2, Pp1s76_212V6.1, Pp1s145_122V6.1, Pp1s507_10V6.1, Pp1s316_17V6.1, Pp1s39_352V6.1, Pp1s39_352V6.2, Pp1s68_123V6.1, Pp1s326_48V6.1, Pp1s76_212V6.2, Pp1s38_72V6.1, Pp1s24_39V6.1, Pp1s135_112V6.1, Pp1s135_90V6.1, Pp1s388_9V6.1, Pp1s243_11V6.1, Pp1s333_11V6.1, Pp1s34_60V6.1,
Pp1s39_352V6.3, Pp1s322_22V6.1, Pp1s347_30V6.2, Pp1s59_328V6.2, Pp1s78_4V6.1, Pp1s30_125V6.1, Pp1s248_62V6.1, Pp1s144_111V6.1, Pp1s19_294V6.1, Pp1s251_36V6.1, Pp1s251_36V6.2, Pp1s414_7V6.1, Pp1s189_18V6.2, Pp1s456_23V6.1, Pp1s1_89V6.1, Pp1s34_112V6.1

Identifier: 29.8
Parent bin: protein
